A KEGG organism pathway
Organism: Orcinus orca (killer whale) (Eukaryotes > Animals > Mammals > Artiodactyla)
Projected from a reference pathway through KEGG orthologs, so not all of it need apply to this organism.

Reaction sequence 1
1. sn-Glycerol 3-phosphate => 1-Acyl-sn-glycerol 3-phosphate. sn-Glycerol 3-phosphate + Acyl-CoA <=> 1-Acyl-sn-glycerol 3-phosphate + CoA (R00851, EC 2.3.1.15). Catalysed by glycerol-3-phosphate O-acyltransferase 1/2: GPAM (101270016), GPAT2 (101270310); glycerol-3-phosphate O-acyltransferase 3/4: GPAT3 (101282359), GPAT4 (101284379).
2. 1-Acyl-sn-glycerol 3-phosphate => Phosphatidate. Phosphatidate + CoA <=> 1-Acyl-sn-glycerol 3-phosphate + Acyl-CoA (R02241, EC 2.3.1.51). Catalysed by lysophosphatidate acyltransferase: AGPAT1 (101277978), AGPAT2 (101283053); lysocardiolipin and lysophospholipid acyltransferase: LCLAT1 (101283486); lysophospholipid acyltransferase 1/2: MBOAT1 (101269637), MBOAT2 (101273874); lysophosphatidic acid acyltransferase / lysophosphatidylinositol acyltransferase: AGPAT3 (101283458), 101286051; lysophosphatidiate acyltransferase: AGPAT5 (101284197).
3. Phosphatidate => 1,2-Diacyl-sn-glycerol. Phosphatidate + H2O <=> 1,2-Diacyl-sn-glycerol + Orthophosphate (R02239, EC 3.1.3.4). Catalysed by phospholipid phosphatase: PLPP3 (101269638), PLPP2 (101281392), PLPP1 (101285196); phosphatidate phosphatase LPIN: LPIN3 (101281905), LPIN1 (101288155), LPIN2 (101288744); diacylglycerol diphosphate phosphatase / phosphatidate phosphatase: PLPP4 (101272919), PLPP5 (101283303).
4. 1,2-Diacyl-sn-glycerol => Triacylglycerol. Triacylglycerol + CoA <=> 1,2-Diacyl-sn-glycerol + Acyl-CoA (R02251, EC 2.3.1.20). Catalysed by diacylglycerol O-acyltransferase 1: DGAT1 (101275488); 2-acylglycerol O-acyltransferase 3: MOGAT3 (101278069).

Reaction sequence 2
1. Triacylglycerol => 1,2-Diacyl-sn-glycerol. Triacylglycerol + H2O <=> 1,2-Diacyl-sn-glycerol + Fatty acid (R02250, EC 3.1.1.3). Catalysed by bile salt-stimulated lipase: CEL (101274747); patatin-like phospholipase domain-containing protein 3: PNPLA3 (101278189); pancreatic triacylglycerol lipase: PNLIP (101282289); pancreatic lipase-related protein 1: PNLIPRP1 (101282048); pancreatic lipase-related protein 2: 101281463; pancreatic lipase-related protein 3: PNLIPRP3 (101282538); gastric triacylglycerol lipase: 101290327; patatin-like phospholipase domain-containing protein 2: PNPLA2 (101283683); hepatic triacylglycerol lipase: LIPC (101275528); endothelial lipase: LIPG (101280035).
2. 1,2-Diacyl-sn-glycerol => 1-Acylglycerol. 1,2-Diacyl-sn-glycerol + H2O <=> 1-Acylglycerol + Fatty acid (R02687, EC 3.1.1.3). Catalysed by bile salt-stimulated lipase: CEL; patatin-like phospholipase domain-containing protein 3: PNPLA3; pancreatic triacylglycerol lipase: PNLIP; pancreatic lipase-related protein 1: PNLIPRP1; pancreatic lipase-related protein 2: 101281463; pancreatic lipase-related protein 3: PNLIPRP3; gastric triacylglycerol lipase: 101290327; patatin-like phospholipase domain-containing protein 2: PNPLA2; hepatic triacylglycerol lipase: LIPC; endothelial lipase: LIPG.
3. 1-Acylglycerol => Glycerol. 1-Acylglycerol + H2O <=> Glycerol + Fatty acid (R01351, EC 3.1.1.23). Catalysed by acylglycerol lipase: MGLL (101285325); abhydrolase domain-containing protein 16A: ABHD16A (101287539).

Further reactions
  Glycerol => sn-Glycerol 3-phosphate. ATP + Glycerol <=> ADP + sn-Glycerol 3-phosphate (R00847, EC 2.7.1.30). Catalysed by glycerol kinase: GK (101272969), 101276047, GK2 (101282677).
  1-Acylglycerol => 1-Acyl-sn-glycerol 3-phosphate. ATP + 1-Acylglycerol <=> ADP + 1-Acyl-sn-glycerol 3-phosphate (R02757, EC 2.7.1.94). Catalysed by acylglycerol kinase: AGK (101276437).
  1-Acylglycerol => 1,2-Diacyl-sn-glycerol. Acyl-CoA + 1-Acylglycerol <=> CoA + 1,2-Diacyl-sn-glycerol (R03755, EC 2.3.1.22). Catalysed by 2-acylglycerol O-acyltransferase 3: MOGAT3; 2-acylglycerol O-acyltransferase 2: MOGAT2 (101283107); 2-acylglycerol O-acyltransferase 1: MOGAT1 (101275555).
  1,2-Diacyl-sn-glycerol => Phosphatidate. ATP + 1,2-Diacyl-sn-glycerol <=> ADP + Phosphatidate (R02240, EC 2.7.1.107). Catalysed by diacylglycerol kinase (ATP): DGKQ (101269279), DGKA (101269394), DGKB (101270091), DGKE (101273624), DGKD (101278269), DGKK (101278272), DGKG (101281765), DGKI (101284087), DGKH (101284254), DGKZ (101285234).
  Digalactosyl-diacylglycerol => 1,2-Diacyl-3-beta-D-galactosyl-sn-glycerol. Digalactosyl-diacylglycerol + H2O <=> 1,2-Diacyl-3-beta-D-galactosyl-sn-glycerol + D-Galactose (R04470, EC 3.2.1.22). Catalysed by alpha-galactosidase: GLA (101282030).
  Triacylglycerol => Fatty acid + 1,2-Diacyl-sn-glycerol. Glycerol + Fatty acid <=> Triacylglycerol (R01350, EC 3.1.1.34). Catalysed by lipoprotein lipase: LPL (101284828).
  1-Acylglycerol => 1,2-Diacyl-sn-glycerol. 2,3-Dehydroacyl-CoA + 1-Acylglycerol <=> CoA + 1,2-Diacyl-sn-glycerol (R03756, EC 2.3.1.22). Catalysed by 2-acylglycerol O-acyltransferase 3: MOGAT3; 2-acylglycerol O-acyltransferase 2: MOGAT2; 2-acylglycerol O-acyltransferase 1: MOGAT1.
  Glycerone => Glycerone phosphate. ATP + Glycerone <=> ADP + Glycerone phosphate (R01011, EC 2.7.1.29). Catalysed by triose/dihydroxyacetone kinase / FAD-AMP lyase (cyclizing): TKFC (101271651).
  Glycerol <=> D-Glyceraldehyde. Glycerol + NAD+ <=> D-Glyceraldehyde + NADH + H+ (R01036, EC 1.1.1.21). Catalysed by aldehyde reductase: AKR1B1 (101287897).
  D-Glyceraldehyde <=> D-Glycerate. D-Glyceraldehyde + NAD+ + H2O <=> D-Glycerate + NADH + H+ (R01752, EC 1.2.1.3). Catalysed by aldehyde dehydrogenase (NAD+): ALDH3A2 (101273603), ALDH16A1 (101279562), ALDH1B1 (101282652), ALDH2 (101284956); aldehyde dehydrogenase family 9 member A1: ALDH9A1 (101290165); aldehyde dehydrogenase family 7 member A1: ALDH7A1 (101279003).
  D-Glycerate => 2-Phospho-D-glycerate. D-Glycerate + ATP <=> 2-Phospho-D-glycerate + ADP (R08572, EC 2.7.1.165). Catalysed by glycerate 2-kinase: GLYCTK (101290448).
  Glycerol <=> D-Glyceraldehyde. Glycerol + NADP+ <=> D-Glyceraldehyde + NADPH + H+ (R01041, EC 1.1.1.2, 1.1.1.21). Catalysed by alcohol dehydrogenase (NADP+): AKR1A1 (101275575), 125964897; aldehyde reductase: AKR1B1.

Compounds on the reference map, across all species
UDP-glucose; Acyl-CoA; sn-Glycerol 3-phosphate; D-Glucose 1-phosphate; Glycerone phosphate; Glycerol; Fatty acid; Acyl-[acyl-carrier protein]; Glycerone; 3-Phospho-D-glycerate; D-Glycerate; Phosphatidate; Triacylglycerol; D-Glyceraldehyde; 2-Phospho-D-glycerate; 1,2-Diacyl-sn-glycerol; 1-Acyl-sn-glycerol 3-phosphate; 3-Hydroxypropanal; 1-Acylglycerol; Acyl phosphate; Propane-1,3-diol; 1,2-Diacyl-3-beta-D-galactosyl-sn-glycerol; 3-D-Glucosyl-1,2-diacylglycerol; 2-Acyl-3-O-(beta-D-galactosyl)-sn-glycerol; 1,2-Diacyl-3-[3-(alpha-D-N-acetylneuraminyl)-beta-D-galactosyl]-sn-glycerol; 3-beta-D-Galactosyl-sn-glycerol; Digalactosyl-diacylglycerol; Acyl1-monogalactosyl-diacylglycerol; Diglucosyldiacylglycerol; Glycerophosphoglycoglycerolipid; Lipoteichoic acid; 1,2-Diacyl-3-alpha-D-glucosyl-sn-glycerol; alpha-Kojibiosyldiacylglycerol; UDP-6-sulfoquinovose; Sulfoquinovosyldiacylglycerol; Glycerophosphoglycoglycerolipid; Lipoteichoic acid; 1,2-Diacyl-3-O-[beta-D-galactosyl-(1->6)-beta-D-galactosyl]-sn-glycerol

Name of this pathway: Glycerolipid metabolism - Orcinus orca (killer whale)
KEGG pathway oor00561
Class: Metabolism > Lipid metabolism

Modules complete in this genome
  Acylglycerol degradation (M00098)
  Triacylglycerol biosynthesis (M00089)

Related pathways
  Glycolysis / Gluconeogenesis; Fatty acid degradation; Glycerophospholipid metabolism
